Protein folding

Organism: Saccharomyces cerevisiae
Source: Reactome R-SCE-391251; GO: 'de novo' post-translational protein folding (GO:0051084)

Inferred computationally, by protein orthology, from the curated human pathway; names of forms and residue numbers follow that pathway's proteins.

Evidence (PubMed): 15459659, 18395510, 15519848

Part of: Metabolism of proteins
Contains the pathways:
- Chaperonin-mediated protein folding

Genes (sub-pathways included) (12): CCT2, CCT3, CCT4, CCT5, CCT6, CCT7, CCT8, LCB4, LCB5, STE4, TCP1, TIM54